Amino acid transport across the plasma membrane

Organism: Saccharomyces cerevisiae
Source: Reactome R-SCE-352230; GO: amino acid transport (GO:0006865)

Inferred computationally, by protein orthology, from the curated human pathway; names of forms and residue numbers follow that pathway's proteins.

PMID: 18195088

Part of: SLC-mediated transport of amino acids

Steps (the source gives no order):

1. SLC16A10-mediated uptake of aromatic amino acids
ligands of SLC16A10 [extracellular region] -> ligands of SLC16A10 [cytosol]
Enzyme or catalyst: Homologues of SLC16A10 [plasma membrane], amino acid transmembrane transporter activity
Where:
  ligands of SLC16A10 = any of L-Phe, L-Trp, L-Tyr
  L-Phe = L-phenylalanine zwitterion
  L-Trp = L-tryptophan zwitterion
  L-Tyr = L-tyrosine zwitterion
  Homologues of SLC16A10 = any of MCH2(1-515), ESBP6(1-515), MCH4(1-515), MCH5(1-515)
PMID: 11827462, 11278508, 15918515

2. SLC7A9:SLC3A1 exchanges L-Arg, CySS-, L-Lys for L-Leu
L-Leu [cytosol] + L-Arg, CySS-, L-Lys [extracellular region] -> L-Leu [extracellular region] + L-Arg, CySS-, L-Lys [cytosol]
Enzyme or catalyst: SLC7A9:SLC3A1 [plasma membrane], amino acid transmembrane transporter activity
Where:
  L-Leu = L-leucine zwitterion
  L-Arg, CySS-, L-Lys = any of L-Arg, CySS-, L-Lys
  L-Arg = L-argininium(1+)
  CySS- = L-cystine zwitterion
  L-Lys = L-lysinium(1+)
  SLC7A9:SLC3A1 = complex of Homologues of SLC7A9, Homologues of SLC3A1
  Homologues of SLC7A9 = any of MUP3, MUP1
  Homologues of SLC3A1 = any of IMA3, IMA4, IMA2
PMID: 11318953

Members (9): ESBP6, IMA2, IMA3, IMA4, MCH2, MCH4, MCH5, MUP1, MUP3